Gemmobacter-aquarius (paromita98/RECONSTRUCTION-OF-GENOME-SCALE-METABOLIC-MODEL): ARGSYN-SUCC-PWY
Organism: Paragemmobacter aquarius
5 reactions and 5 genes.

- H2O + 2 ATP + L-Glutamine + H2CO3 => Phosphate + 2 H+ + 2 ADP + L-Glutamate + Carbamoylphosphate in the cytosol. hydrogen-carbonate:L-glutamine amido-ligase (ADP-forming, carbamate-phosphorylating) (EC 6.3.5.5, 2.7.2.9), encoded by NZ_CP028918_1_2346940_2348097 and NZ_CP028918_1_2671439_2674762.
- 2-Oxoglutarate + N2-Succinyl-L-ornithine <=> L-Glutamate + N-Succinyl-L-glutamate 5-semialdehyde in the cytosol. N2-succinyl-L-ornithine:2-oxoglutarate 5-aminotransferase (EC 2.6.1.81), encoded by NZ_CP028918_1_2634233_2633073.
- ATP + Citrulline + L-Aspartate => PPi + 2 H+ + AMP + L-Argininosuccinate in the cytosol. L-Citrulline:L-aspartate ligase (AMP-forming) (EC 6.3.4.5), encoded by NZ_CP028918_1_3623646_3622420.
- L-Argininosuccinate <=> Fumarate + L-Arginine in the cytosol. 2-(Nomega-L-arginino)succinate arginine-lyase (fumarate-forming) (EC 4.3.2.1), encoded by NZ_CP028918_1_3332743_3334131.
- NH3 + 2 ATP + H2CO3 => Phosphate + 2 H+ + 2 ADP + Carbamoylphosphate in the cytosol. rxn07456 (EC 6.3.5.5, 2.7.2.9), encoded by NZ_CP028918_1_2346940_2348097 and NZ_CP028918_1_2671439_2674762.